L-histidine degradation into L-glutamate in Lysobacter spongiicola DSM 21749

Class: Amino-acid degradation. Proteins placed by automatic annotation (unreviewed entries).

Sub-pathway: N-formimidoyl-L-glutamate from L-histidine
Step 2 of 3: urocanate hydratase (EC 4.2.1.49). Genes: hutU (SAMN02745674_02854, A0A1T4SH11)
  4-imidazolone-5-propanoate = trans-urocanate + H2O [RHEA:13101]
Step 3 of 3: imidazolonepropionase (EC 3.5.2.7). Genes: hutI (SAMN02745674_02585, A0A1T4S6B6)
  4-imidazolone-5-propanoate + H2O = N-formimidoyl-L-glutamate [RHEA:23660]

Sub-pathway: L-glutamate from N-formimidoyl-L-glutamate (hydrolase route)
Step 1 of 1: formimidoylglutamase (EC 3.5.3.8). Genes: hutG (SAMN02745674_00279, A0A1T4M4C6)
  N-formimidoyl-L-glutamate + H2O = formamide + L-glutamate [RHEA:22492]
